Organism: Sus scrofa

Inferred computationally, by protein orthology, from the curated human pathway; names of forms and residue numbers follow that pathway's proteins.

Steps:

Reaction 1: CIT-3 binds DLG4
DLG4 + RHOA,RHOB,RHOC,RAC1:GTP:CIT-3 → RHOA,RHOB,RHOC,RAC1:GTP:CIT-3:DLG4
Compartment: plasma membrane
Where:
  RHOA,RHOB,RHOC,RAC1:GTP:CIT-3 = complex of CIT-3, RHOA,RHOB,RHOC,RAC1:GTP
  CIT-3 (as a complex) = complex of 2 CIT-3
  RHOA,RHOB,RHOC,RAC1:GTP = any of RHOA:GTP, RHOB:GTP, RHOC:GTP, RAC1:GTP
  RHOA:GTP = complex of GTP, RHOA
  RHOB:GTP = complex of GTP, RHOB
  RHOC:GTP = complex of GTP, RHOC
  RAC1:GTP = complex of RAC1, GTP
  RHOA,RHOB,RHOC,RAC1:GTP:CIT-3:DLG4 = complex of DLG4, RHOA,RHOB,RHOC,RAC1:GTP:CIT-3
Evidence (PubMed): 9870943, 16202622, 9870942

Genes (6): CIT, DLG4, RAC1, RHOA, RHOB, RHOC

These steps make up the pathway: RHO GTPases activate CIT
Reactome R-SSC-5625900

Part of: RHO GTPase Effectors

Evidence (PubMed): 22293177, 9792683, 16431929, 23716662, 23444367, 14595335, 16202622, 12802051, 8543060